Pathway: Other types of O-glycan biosynthesis - Carassius gibelio (silver crucian carp)
KEGG pathway cgib00514
Organism: Carassius gibelio (silver crucian carp) (Eukaryotes > Animals > Fishes > Cypriniformes)
Genes are placed on KEGG's reference pathway by orthology. The organism may not use every step.
Class: Metabolism > Glycan biosynthesis and metabolism

O-linked glycosylation is the attachment of monosaccharides to the hydroxyl groups of amino acids, mostly serine and threonine, and is found in eukaryotes, archaea and bacteria. O-glycans exhibit diverse types of modifications where the innermost monosaccharide is N-acetylgalactosamine (map00512), mannose in mammals (map00515), and others (this map) including N-acetylglucosamine, fucose, glucose, galactose, mannose in yeast and arabinose in plants.

Reactions:
UDP-alpha-D-galactose + Procollagen 5-hydroxy-L-lysine <=> UDP + 5-(D-Galactosyloxy)-L-lysine-procollagen (R03380, EC 2.4.1.50). Catalysed by collagen beta-1,O-galactosyltransferase: colgalt1a (127952079), 127953114, 127963885, cercam (127966275), 127949449, colgalt2a (127950920), 128021426, 128026168, 128018781; lysyl hydroxylase/galactosyltransferase/glucosyltransferase: plod3 (128011419).
UDP-glucose + 5-(D-Galactosyloxy)-L-lysine-procollagen <=> UDP + 1,2-D-Glucosyl-5-D-(galactosyloxy)-L-lysine-procollagen (R04491, EC 2.4.1.66). Catalysed by lysyl hydroxylase/galactosyltransferase/glucosyltransferase: plod3.
UDP-N-acetyl-D-galactosamine + [Protein]-L-serine <=> UDP + Tn antigen (R05907, EC 2.4.1.41). Catalysed by polypeptide N-acetylgalactosaminyltransferase: galnt18b (127962478), 127971162, galnt4 (127979497), 127979549, galnt17 (127972122), galnt3 (127964499), 127964627, galnt13 (127964632), 127945042, 127946129, 127956782, 127974733, 127946646, 127946941, 127935348, 127948540, 127958838, 127935779, 127938033, galntl6 (127949129), 127976759, 127941424, galnt2 (127970105), 127977914, galnt9 (128013465), galnt18a (128013873), 128014133, 128031453, galnt14 (127984429), 127985849, 128016452, 128016461, 128016507, 128026236, 128011260, 128019336, 128011809, 128029335, galnt11 (128013311), 128020197, 128030653.
UDP-D-galactose + Tn antigen <=> UDP + Thomsen-Friedenreich antigen (R05908, EC 2.4.1.122). Catalysed by glycoprotein-N-acetylgalactosamine 3-beta-galactosyltransferase: c1galt1a (127979514), c1galt1lb (127959671), 128015729, c1galt1la (128011169); C1GALT1-specific chaperone 1: 127971964, 128027204.
Dolichyl phosphate D-mannose + [Protein]-L-serine <=> Dolichyl phosphate + G13027 (R07620, EC 2.4.1.109). Catalysed by dolichyl-phosphate-mannose-protein mannosyltransferase: pomt1 (127958105), pomt2 (127975896), 127998805.
UDP-D-xylose + G13051 <=> UDP + G03532 (R09290, EC 2.4.2.42). Catalysed by UDP-D-xylose:beta-D-glucoside alpha-1,3-D-xylosyltransferase: gxylt1b (127956565), 127959304, gxylt1a (128014552), 128015857.
GDP-L-fucose + [Protein]-L-serine <=> GDP + G13052 (R09295, EC 2.4.1.221). Catalysed by peptide-O-fucosyltransferase: 127965195, pofut1 (128012184), 128020172.
UDP-N-acetyl-D-glucosamine + G13052 <=> UDP + G13053 (R09296, EC 2.4.1.222). Catalysed by fringe: lfng (127952174), 127943399, 127953246, rfng (128025091), mfng (127988084).
CMP-N-acetylneuraminate + G13054 <=> CMP + G05914 (R09297, EC 2.4.3.6). Catalysed by N-acetyllactosaminide alpha-2,3-sialyltransferase (sialyltransferase 6): st3gal3b (127951046), 127960173, 128015249, 128026497.
CMP-N-acetylneuraminate + G13054 <=> CMP + G10982 (R09298, EC 2.4.3.1). Catalysed by beta-galactoside alpha-2,6-sialyltransferase (sialyltransferase 1): 127941647, 127985654; beta-galactoside alpha-2,6-sialyltransferase (sialyltransferase 2): st6gal2a (127964863), st6gal2b (127959704), 128015429, 128019426.
UDP-D-galactose + G13053 <=> UDP + G13054 (R09299, EC 2.4.1.-). Catalysed by beta-1,4-galactosyltransferase 1: b4galt1l (127971459), 127976547, 127949703, 128027614, 128027620; beta-1,4-galactosyltransferase 2: 127951700, 128030792; beta-1,4-galactosyltransferase 3: 127944238, 127975011, b4galt3 (128011322), si:dkey-199f5.8 (128030701).
UDP-N-acetyl-D-glucosamine + [Protein]-L-serine <=> UDP + G12573 (R09304, EC 2.4.1.255). Catalysed by protein O-GlcNAc transferase: 127970888, 128026937; EGF domain-specific O-GlcNAc transferase: eogt (127967839), 128022427.
UDP-D-glucose + [Protein]-L-serine <=> UDP + G13051 (R09315, EC 2.4.1.376). Catalysed by EGF-domain serine glucosyl/xylosyltransferase: 127949653.
UDP-D-glucose + G13052 <=> UDP + G10981 (R09316, EC 2.4.1.-). Catalysed by UDP-glucose:O-linked fucose beta-1,3-glucosyltransferase: 127972100, b3glctb (127966111), 128021065, b3glcta (128028929).
UDP-D-xylose + G03532 <=> UDP + G10913 (R12637, EC 2.4.2.62). Catalysed by xylosyl alpha-1,3-xylosyltransferase: 127968555, xxylt1 (128022176).
